Organism: Mus musculus (translated from human by orthology)
Evidence: text mining, prediction, high-throughput screens or automatic expansion of pathway diagrams; not curated as such by hand

Text-mined or predicted regulation:
1. E2f4 (Transcription factor E2F4) regulates transcription of [this gene product] [HTRIdb, PAZAR, DoRothEA confidence D; PMID 17531812]
2. Transcription factors without a cited paper, each regulates transcription of [this gene product]: Cebpa, Ctcf, Egr1, Ets1, Fos, Hnf4a, Spi1, Vdr [PAZAR, DoRothEA confidence D]

Target: Pan2
Identifier: Q8BGF7
Protein name: PAN2-PAN3 deadenylation complex catalytic subunit Pan2